A KEGG organism pathway
Organism: Paenibacillus larvae (Prokaryotes > Bacteria > Bacilli > Paenibacillus)
Derived from the reference map by orthology, which does not show that the pathway is active here.

[Reaction sequence 1]
(1) Acetyl-CoA + Oxaloacetate <=> Citrate. Citrate + CoA <=> Acetyl-CoA + H2O + Oxaloacetate (R00351, EC 2.3.3.5). Catalysed by 2-methylcitrate synthase: citZ (ERIC2_c34250).
(2) Citrate <=> cis-Aconitate. Citrate <=> cis-Aconitate + H2O (R01325, EC 4.2.1.3). Catalysed by aconitate hydratase A / 2-methylisocitrate dehydratase: acn (ERIC2_c07710).
(3) cis-Aconitate <=> Isocitrate. Isocitrate <=> cis-Aconitate + H2O (R01900, EC 4.2.1.3). Catalysed by aconitate hydratase A / 2-methylisocitrate dehydratase: acn.
(4) Isocitrate => Glyoxylate. Isocitrate <=> Succinate + Glyoxylate (R00479, EC 4.1.3.1). Catalysed by isocitrate/methylisocitrate lyase: aceA (ERIC2_c27370).
(5) Acetyl-CoA + Glyoxylate <=> (S)-Malate. (S)-Malate + CoA <=> Acetyl-CoA + H2O + Glyoxylate (R00472, EC 2.3.3.9). Catalysed by malate synthase: mls (ERIC2_c27360).
(6) (S)-Malate <=> Oxaloacetate. (S)-Malate + NAD+ <=> Oxaloacetate + NADH + H+ (R00342, EC 1.1.1.37). Catalysed by malate dehydrogenase: mdh (ERIC2_c34230).

[Further reactions]
* 2-Phosphoglycolate => Glycolate. 2-Phosphoglycolate + H2O <=> Glycolate + Orthophosphate (R01334, EC 3.1.3.18). Catalysed by phosphoglycolate phosphatase: ERIC2_c07380, ERIC2_c33540.
* Glycolate + Oxygen <=> Glyoxylate + Hydrogen peroxide (R00475, EC 1.1.3.15). Catalysed by glycolate dehydrogenase FAD-linked subunit: glcD (ERIC2_c33310); glycolate dehydrogenase iron-sulfur subunit: glcF (ERIC2_c33300).
* Glyoxylate + L-Glutamate => 2-Oxoglutarate + Glycine. Glycine + 2-Oxoglutarate <=> Glyoxylate + L-Glutamate (R00372, EC 2.6.1.44). Catalysed by alanine-glyoxylate transaminase / (R)-3-amino-2-methylpropionate-pyruvate transaminase: ERIC2_c05020.
* Glyoxylate => Glycine. L-Alanine + Glyoxylate <=> Pyruvate + Glycine (R00369, EC 2.6.1.44). Catalysed by alanine-glyoxylate transaminase / (R)-3-amino-2-methylpropionate-pyruvate transaminase: ERIC2_c05020.
* Glycine => L-Serine. 5,10-Methylenetetrahydrofolate + Glycine + H2O <=> Tetrahydrofolate + L-Serine (R00945, EC 2.1.2.1). Catalysed by glycine hydroxymethyltransferase: glyA (ERIC2_c00410).
* Hydroxypyruvate => D-Glycerate. D-Glycerate + NAD+ <=> Hydroxypyruvate + NADH + H+ (R01388, EC 1.1.1.29). Catalysed by glycerate dehydrogenase: hprA (ERIC2_c09500).
* Glycine => Ammonia. Glycine + Tetrahydrofolate + NAD+ <=> 5,10-Methylenetetrahydrofolate + Ammonia + CO2 + NADH + H+ (R01221, EC 1.4.1.27). Catalysed by glycine cleavage system P protein (glycine dehydrogenase) subunit 1: gcvPA (ERIC2_c36430); glycine cleavage system P protein (glycine dehydrogenase) subunit 2: gcvPB (ERIC2_c36440); dihydrolipoyl dehydrogenase: pdhD1 (ERIC2_c09480), pdhD2 (ERIC2_c09900), bfmBC (ERIC2_c12550); glycine cleavage system T protein (aminomethyltransferase): gcvT2 (ERIC2_c36420); glycine cleavage system H protein: gcvH1 (ERIC2_c36400), gcvH2 (ERIC2_c36540).
* Oxalate => Formate. Oxalate <=> Formate + CO2 (R00522, EC 4.1.1.2). Catalysed by oxalate decarboxylase: oxdD (ERIC2_c19360).
* Formate <=> CO2. Formate + NAD+ <=> H+ + CO2 + NADH (R00519, EC 1.17.1.9). Catalysed by formate dehydrogenase major subunit: ERIC2_c17250.
* Glycolate => Glyoxylate. Glycolate + Acceptor <=> Glyoxylate + Reduced acceptor (R00476, EC 1.1.99.14). Catalysed by glycolate dehydrogenase FAD-linked subunit: glcD; glycolate dehydrogenase iron-sulfur subunit: glcF.
* Glycolate <=> Glyoxylate. Glycolate + NAD+ <=> Glyoxylate + NADH + H+ (R00717, EC 1.1.1.29). Catalysed by glycerate dehydrogenase: hprA.
* L-Glutamate => L-Glutamine. ATP + L-Glutamate + Ammonia <=> ADP + Orthophosphate + L-Glutamine (R00253, EC 6.3.1.2). Catalysed by glutamine synthetase: glnA1 (ERIC2_c26100), glnA2 (ERIC2_c35080).
* Acetate => Acetyl-CoA. ATP + Acetate + CoA <=> AMP + Diphosphate + Acetyl-CoA (R00235, EC 6.2.1.1). Catalysed by acetyl-CoA synthetase: acsA (ERIC2_c23040).
* N-Formylderivatives => Formate. 10-Formyltetrahydrofolate + H2O <=> Formate + Tetrahydrofolate (R00944, EC 3.5.1.10). Catalysed by formyltetrahydrofolate deformylase: purU (ERIC2_c37200).

This pathway is Glyoxylate and dicarboxylate metabolism - Paenibacillus larvae.
KEGG pathway plv00630
Class: Metabolism > Carbohydrate metabolism

[Modules complete in this genome]
* Glyoxylate cycle (M00012)
* Glycine cleavage system (M00621)
